Gut microbiome atlas model msp_0254: Fatty Acid Degradation
Organism: unclassified Lachnoclostridium (metagenomic species pangenome msp_0254)
10 reactions.
The model file names no subsystems; reactions are grouped by the subsystem or pathway that their identifiers have in BiGG, VMH, KEGG or MetaCyc, so a group may be only a fragment of its pathway.

reaction | equation | compartment | EC | gene rule | PMID
rxn00946: Palmitoyl-CoA:oxygen 2-oxidoreductase | FADH2 + (2E)-Hexadecenoyl-CoA -> FAD + Palmitoyl-CoA | cytosol | 1.3.3.6, 1.3.99.3, 1.3.99.13, 1.3.99.- | - | -
rxn02167: (S)-3-Hydroxybutanoyl-CoA hydro-lyase | (S)-3-Hydroxybutyryl-CoA <-> H2O + Crotonyl-CoA | cytosol | 4.2.1.17 | - | -
rxn00872: Butanoyl-CoA:oxygen 2-oxidoreductase | Crotonyl-CoA + FADH2 -> FAD + Butyryl-CoA | cytosol | 1.3.3.6, 1.3.99.2, 1.3.99.3, 1.3.99.- | - | -
rxn02679: Octanoyl-CoA:oxygen 2-oxidoreductase | FADH2 + (2E)-Octenoyl-CoA -> FAD + Octanoyl-CoA | cytosol | 1.3.3.6, 1.3.99.3, 1.3.99.13, 1.3.99.- | - | -
rxn02720: Lauroyl-CoA:(acceptor) 2,3-oxidoreductase | FADH2 + (2E)-Dodecenoyl-CoA -> FAD + Lauroyl-CoA | cytosol | 1.3.3.6, 1.3.99.3, 1.3.99.13, 1.3.99.- | - | -
rxn02803: Tetradecanoyl-CoA:(acceptor) 2,3-oxidoreductase | FADH2 + (2E)-Tetradecenoyl-CoA -> FAD + Myristoyl-CoA | cytosol | 1.3.3.6, 1.3.99.3, 1.3.99.13, 1.3.99.- | - | -
rxn03251: Hexanoyl-CoA:(acceptor) 2,3-oxidoreductase | FADH2 + (2E)-Hexenoyl-CoA -> FAD + Hexanoyl-CoA | cytosol | 1.3.3.6, 1.3.99.2, 1.3.99.3, 1.3.99.13, 1.3.99.- | - | -
rxn03253: Decanoyl-CoA:(acceptor) 2,3-oxidoreductase | FADH2 + (2E)-Decenoyl-CoA -> FAD + Decanoyl-CoA | cytosol | 1.3.3.6, 1.3.99.3, 1.3.99.13, 1.3.99.- | - | -
rxn05871: primary_alcohol:NAD+ oxidoreductase | NADH + H+ + RCHO -> NAD + 1-Alcohol | cytosol | 1.1.1.1, 1.1.1.71 | - | -
rxn06071: Rubredoxin:NAD+ oxidoreductase | NAD + Reduced rubredoxin <-> NADH + H+ + Oxidized rubredoxin | cytosol | 1.18.1.1, 1.18.1.4 | - | -